D-alanine biosynthesis in Streptomyces antnestii

Class: Amino-acid biosynthesis. Proteins placed by automatic annotation (unreviewed entries).

Sub-pathway: D-alanine from L-alanine
Step 1 of 1: alanine racemase (EC 5.1.1.1). Genes: alr (EOT10_32965, A0A437P6M7)
  L-alanine = D-alanine [RHEA:20249]
